Organism: Coffea canephora
Source: MapMan bin assignment (PLAZA 5.0)

Genes assigned to this bin (1):
- Cc05_g14690

MapMan bin: Cellular respiration > oxidative phosphorylation > NADH dehydrogenase complex > non-core modules > beta subcomplex > component NDUFB1
Identifier: 2.4.1.4.2.1
Parent bin: Cellular respiration > oxidative phosphorylation > NADH dehydrogenase complex > non-core modules > beta subcomplex
